Organism: Tremella mesenterica. Proteins placed by automatic annotation (unreviewed entries).

Sub-pathway: L-serine from 3-phospho-D-glycerate
Step 1 of 3: phosphoglycerate dehydrogenase (EC 1.1.1.95); 2-oxoglutarate reductase (EC 1.1.1.399). Genes: M231_02116 (A0A4Q1BRQ9)
  (2R)-3-phosphoglycerate + NAD(+) = 3-phosphooxypyruvate + NADH + H(+) [RHEA:12641]
  (R)-2-hydroxyglutarate + NAD(+) = 2-oxoglutarate + NADH + H(+) [RHEA:49612]
Step 2 of 3: phosphoserine transaminase (EC 2.6.1.52). Genes: M231_02346 (A0A4Q1BQY9)
  O-phospho-L-serine + 2-oxoglutarate = 3-phosphooxypyruvate + L-glutamate [RHEA:14329]
  4-(phosphooxy)-L-threonine + 2-oxoglutarate = (R)-3-hydroxy-2-oxo-4-phosphooxybutanoate + L-glutamate [RHEA:16573]

Pathway: L-serine biosynthesis (amino-acid biosynthesis) in Tremella mesenterica.
